beta-Alanine metabolism - Rhodococcus globerulus
KEGG pathway rgo00410
Organism: Rhodococcus globerulus (Prokaryotes > Bacteria > Actinomycetota > Rhodococcus)
Derived from the reference map by orthology, which does not show that the pathway is active here.
Class: Metabolism > Metabolism of other amino acids

[Reactions]
* Propanoyl-CoA <=> Propenoyl-CoA. Propanoyl-CoA + Oxygen <=> Propenoyl-CoA + Hydrogen peroxide (R12356, EC 1.3.3.6). Catalysed by acyl-CoA oxidase: KYT97_10300.
* Propenoyl-CoA <=> 3-Hydroxypropionyl-CoA. 3-Hydroxypropionyl-CoA <=> Propenoyl-CoA + H2O (R03045, EC 4.2.1.17). Catalysed by enoyl-CoA hydratase: KYT97_07045, KYT97_16365, KYT97_26935; 3-hydroxyacyl-CoA dehydrogenase / enoyl-CoA hydratase / 3-hydroxybutyryl-CoA epimerase: KYT97_21565.
* 3-Oxopropanoate => Acetyl-CoA. 3-Oxopropanoate + CoA + NAD+ <=> Acetyl-CoA + CO2 + NADH + H+ (R00705, EC 1.2.1.18, 1.2.1.27). Catalysed by malonate-semialdehyde dehydrogenase (acetylating) / methylmalonate-semialdehyde dehydrogenase: KYT97_26955.
* 3-Oxopropanoate => Acetyl-CoA. 3-Oxopropanoate + CoA + NADP+ <=> Acetyl-CoA + CO2 + NADPH + H+ (R00706, EC 1.2.1.18). Catalysed by malonate-semialdehyde dehydrogenase (acetylating) / methylmalonate-semialdehyde dehydrogenase: KYT97_26955.
* beta-Alanine <=> 3-Oxopropanoate. beta-Alanine + 2-Oxoglutarate <=> 3-Oxopropanoate + L-Glutamate (R00908, EC 2.6.1.19, 2.6.1.55). Catalysed by 4-aminobutyrate aminotransferase / (S)-3-amino-2-methylpropionate transaminase / 5-aminovalerate transaminase: gabT (KYT97_22370); taurine---2-oxoglutarate transaminase: KYT97_19980.
* beta-Alanine => Pantothenate. ATP + (R)-Pantoate + beta-Alanine <=> AMP + Diphosphate + Pantothenate (R02473, EC 6.3.2.1). Catalysed by pantoate--beta-alanine ligase: panC (KYT97_22545).
* L-Aspartate => beta-Alanine. L-Aspartate <=> beta-Alanine + CO2 (R00489, EC 4.1.1.11, 4.1.1.15). Catalysed by aspartate 1-decarboxylase: KYT97_13095, KYT97_22550; glutamate decarboxylase: KYT97_06415, KYT97_12740.
* 5,6-Dihydrouracil <=> 3-Ureidopropionate. 5,6-Dihydrouracil + H2O <=> 3-Ureidopropionate (R02269, EC 3.5.2.2). Catalysed by dihydropyrimidinase: hydA (KYT97_19585).
* 3-Aminopropanal => beta-Alanine. 3-Aminopropanal + NAD+ + H2O <=> beta-Alanine + NADH + H+ (R00904, EC 1.2.1.3). Catalysed by aldehyde dehydrogenase (NAD+): KYT97_04405, KYT97_05675, KYT97_06140, KYT97_13475, KYT97_15385, KYT97_15430, KYT97_15790, KYT97_22195, KYT97_23215, KYT97_23610, KYT97_23780.
* 4-Aminobutyraldehyde => 4-Aminobutanoate. 4-Aminobutyraldehyde + NAD+ + H2O <=> 4-Aminobutanoate + NADH + H+ (R02549, EC 1.2.1.3). Catalysed by aldehyde dehydrogenase (NAD+): KYT97_04405, KYT97_05675, KYT97_06140, KYT97_13475, KYT97_15385, KYT97_15430, KYT97_15790, KYT97_22195, KYT97_23215, KYT97_23610, KYT97_23780.
